L-threonine biosynthesis in Nocardia flavorosea

Class: Amino-acid biosynthesis. Proteins placed by automatic annotation (unreviewed entries).

Sub-pathway: L-threonine from L-aspartate
Step 1 of 5: aspartate kinase (EC 2.7.2.4). Genes: HGA15_07980 (A0A846YGX1)
  L-aspartate + ATP = 4-phospho-L-aspartate + ADP [RHEA:23776]
Step 2 of 5: aspartate-semialdehyde dehydrogenase (EC 1.2.1.11). Genes: asd (HGA15_07975, A0A846YG25)
  L-aspartate 4-semialdehyde + phosphate + NADP(+) = 4-phospho-L-aspartate + NADPH + H(+) [RHEA:24284]
Step 3 of 5: homoserine dehydrogenase (EC 1.1.1.3). Genes: HGA15_32885 (A0A846YV24)
  L-homoserine + NAD(+) = L-aspartate 4-semialdehyde + NADH + H(+) [RHEA:15757]
  L-homoserine + NADP(+) = L-aspartate 4-semialdehyde + NADPH + H(+) [RHEA:15761]
Step 4 of 5: homoserine kinase (EC 2.7.1.39). Genes: thrB (HGA15_32875, A0A846YNZ8)
  L-homoserine + ATP = O-phospho-L-homoserine + ADP + H(+) [RHEA:13985]
Step 5 of 5: threonine synthase (EC 4.2.3.1). Genes: HGA15_32880 (A0A846YTL5)
  O-phospho-L-homoserine + H2O = L-threonine + phosphate [RHEA:10840]
